A KEGG organism pathway
Organism: Polaromonas sp. JS666 (Prokaryotes > Bacteria > Betaproteobacteria > Polaromonas)
Genes are placed on KEGG's reference pathway by orthology. The organism may not use every step.

Reactions
  D-Glucose 1-phosphate => dTDP-glucose. dTTP + D-Glucose 1-phosphate <=> Diphosphate + dTDP-glucose (R02328, EC 2.7.7.24). Catalysed by glucose-1-phosphate thymidylyltransferase: Bpro_4018.
  dTDP-glucose => dTDP-4-oxo-6-deoxy-D-glucose. dTDP-glucose <=> dTDP-4-oxo-6-deoxy-D-glucose + H2O (R06513, EC 4.2.1.46). Catalysed by dTDP-glucose 4,6-dehydratase: Bpro_4022.

Name of this pathway: Acarbose and validamycin biosynthesis - Polaromonas sp. JS666
KEGG pathway pol00525
Class: Metabolism > Biosynthesis of other secondary metabolites
